IMP biosynthesis via de novo pathway in Candidatus Photodesmus blepharonis

Class: Purine metabolism. Proteins placed by automatic annotation (unreviewed entries).

Sub-pathway: IMP from 5-formamido-1-(5-phospho-D-ribosyl)imidazole-4-carboxamide
Step 1 of 1: IMP cyclohydrolase (EC 3.5.4.10); phosphoribosylaminoimidazolecarboxamide formyltransferase (EC 2.1.2.3). Genes: purH (CF67_03009, A0A084CN84)
  IMP + H2O = 5-formamido-1-(5-phospho-D-ribosyl)imidazole-4-carboxamide [RHEA:18445]
  (6R)-10-formyltetrahydrofolate + 5-amino-1-(5-phospho-beta-D-ribosyl)imidazole-4-carboxamide = 5-formamido-1-(5-phospho-D-ribosyl)imidazole-4-carboxamide + (6S)-5,6,7,8-tetrahydrofolate [RHEA:22192]

Sub-pathway: N(1)-(5-phospho-D-ribosyl)glycinamide from 5-phospho-alpha-D-ribose 1-diphosphate
Step 1 of 2: amidophosphoribosyltransferase (EC 2.4.2.14). Genes: purF (CF67_25007, A0A084CNC1)
  5-phospho-beta-D-ribosylamine + L-glutamate + diphosphate = 5-phospho-alpha-D-ribose 1-diphosphate + L-glutamine + H2O [RHEA:14905]
Step 2 of 2: phosphoribosylamine--glycine ligase (EC 6.3.4.13). Genes: purD (CF67_11026, A0A084CPA2)
  5-phospho-beta-D-ribosylamine + glycine + ATP = N(1)-(5-phospho-beta-D-ribosyl)glycinamide + ADP + phosphate + H(+) [RHEA:17453]

Sub-pathway: N(2)-formyl-N(1)-(5-phospho-D-ribosyl)glycinamide from N(1)-(5-phospho-D-ribosyl)glycinamide (10-formyl THF route)
Step 1 of 1: phosphoribosylglycinamide formyltransferase 1 (EC 2.1.2.2). Genes: purN (CF67_18007, A0A084CNM4)
  N(1)-(5-phospho-beta-D-ribosyl)glycinamide + (6R)-10-formyltetrahydrofolate = N(2)-formyl-N(1)-(5-phospho-beta-D-ribosyl)glycinamide + (6S)-5,6,7,8-tetrahydrofolate + H(+) [RHEA:15053]

Sub-pathway: 5-amino-1-(5-phospho-D-ribosyl)imidazole from N(2)-formyl-N(1)-(5-phospho-D-ribosyl)glycinamide
Step 1 of 2: phosphoribosylformylglycinamidine synthase (EC 6.3.5.3). Genes: purL (CF67_01034, A0A084CPH5)
  N(2)-formyl-N(1)-(5-phospho-beta-D-ribosyl)glycinamide + L-glutamine + ATP + H2O = 2-formamido-N(1)-(5-O-phospho-beta-D-ribosyl)acetamidine + L-glutamate + ADP + phosphate + H(+) [RHEA:17129]
Step 2 of 2: phosphoribosylformylglycinamidine cyclo-ligase (EC 6.3.3.1). Genes: purM (CF67_18006, A0A084CNM5)
  2-formamido-N(1)-(5-O-phospho-beta-D-ribosyl)acetamidine + ATP = 5-amino-1-(5-phospho-beta-D-ribosyl)imidazole + ADP + phosphate + H(+) [RHEA:23032]

Sub-pathway: 5-amino-1-(5-phospho-D-ribosyl)imidazole-4-carboxylate from 5-amino-1-(5-phospho-D-ribosyl)imidazole (N5-CAIR route)
Step 1 of 2: 5-(carboxyamino)imidazole ribonucleotide synthase (EC 6.3.4.18). Genes: purK (CF67_22004, A0A084CNE3)
  5-amino-1-(5-phospho-beta-D-ribosyl)imidazole + hydrogencarbonate + ATP = 5-carboxyamino-1-(5-phospho-D-ribosyl)imidazole + ADP + phosphate + 2 H(+) [RHEA:19317]
Step 2 of 2: 5-(carboxyamino)imidazole ribonucleotide mutase (EC 5.4.99.18). Genes: purE (CF67_22003, A0A084CNE2)
  5-carboxyamino-1-(5-phospho-D-ribosyl)imidazole + H(+) = 5-amino-1-(5-phospho-D-ribosyl)imidazole-4-carboxylate [RHEA:13193]

Sub-pathway: 5-amino-1-(5-phospho-D-ribosyl)imidazole-4-carboxamide from 5-amino-1-(5-phospho-D-ribosyl)imidazole-4-carboxylate
Step 1 of 2: phosphoribosylaminoimidazolesuccinocarboxamide synthase (EC 6.3.2.6). Genes: purC (CF67_04167, A0A084CMY2)
  5-amino-1-(5-phospho-D-ribosyl)imidazole-4-carboxylate + L-aspartate + ATP = (2S)-2-[5-amino-1-(5-phospho-beta-D-ribosyl)imidazole-4-carboxamido]succinate + ADP + phosphate + 2 H(+) [RHEA:22628]
Step 2 of 2: adenylosuccinate lyase (EC 4.3.2.2). Genes: purB (CF67_25015, A0A084CNB1)
  (2S)-2-[5-amino-1-(5-phospho-beta-D-ribosyl)imidazole-4-carboxamido]succinate = 5-amino-1-(5-phospho-beta-D-ribosyl)imidazole-4-carboxamide + fumarate [RHEA:23920]
  N(6)-(1,2-dicarboxyethyl)-AMP = fumarate + AMP [RHEA:16853]
